Pathway: Valine, leucine and isoleucine biosynthesis - Opisthorchis viverrini (Southeast Asian liver fluke)
KEGG pathway ovi00290
Organism: Opisthorchis viverrini (Southeast Asian liver fluke) (Eukaryotes > Animals > other Protostomes > Flatworms)
Genes are placed on KEGG's reference pathway by orthology. The organism may not use every step.
Only part of this genome's gene assignments is listed here.
Class: Metabolism > Amino acid metabolism

Reactions:
  3-Methyl-2-oxobutanoic acid => L-Valine. L-Valine + 2-Oxoglutarate <=> 3-Methyl-2-oxobutanoic acid + L-Glutamate (R01214, EC 2.6.1.42). Catalysed by branched-chain amino acid aminotransferase: T265_04873.
  (S)-3-Methyl-2-oxopentanoic acid => L-Isoleucine. L-Isoleucine + 2-Oxoglutarate <=> (S)-3-Methyl-2-oxopentanoic acid + L-Glutamate (R02199, EC 2.6.1.42). Catalysed by branched-chain amino acid aminotransferase: T265_04873.
  L-Threonine => 2-Oxobutanoate. L-Threonine <=> 2-Oxobutanoate + Ammonia (R00996, EC 4.3.1.19). Catalysed by threonine dehydratase: T265_13535; L-serine/L-threonine ammonia-lyase: T265_06036.
  L-Leucine <=> 4-Methyl-2-oxopentanoate. L-Leucine + 2-Oxoglutarate <=> 4-Methyl-2-oxopentanoate + L-Glutamate (R01090, EC 2.6.1.42). Catalysed by branched-chain amino acid aminotransferase: T265_04873.
